# Cell wall organisation > pectin > rhamnogalacturonan I > modification and degradation > glycosyltransferase (MUCI70)

Organism: Cenchrus purpureus
Source: MapMan bin assignment (PLAZA 5.0)

Genes assigned to this bin (4):
GWHGAORA003602, GWHGAORA038639, GWHGAORA038564, GWHGAORA003678

Identifier: 21.3.2.2.5
Parent bin: Cell wall organisation > pectin > rhamnogalacturonan I > modification and degradation
